Erythritol degradation in Acetobacter fabarum

Class: Carbohydrate metabolism. Proteins placed by automatic annotation (unreviewed entries).

Member: L-erythrulose-1-phosphate isomerase (EC 5.3.1.33). Genes: tpiA (B8X00_00155, A0A269Y138)
  L-erythrulose 1-phosphate = D-erythrulose 4-phosphate [RHEA:49588]
